Urea cycle in Martinezella miluonensis

Class: Nitrogen metabolism. Proteins placed by automatic annotation (unreviewed entries).

Sub-pathway: L-ornithine and urea from L-arginine
Step 1 of 1: arginase (EC 3.5.3.1). Genes: GA0061102_10344 (A0A1C3WMR4)
  L-arginine + H2O = urea + L-ornithine [RHEA:20569]
